D-Amino acid metabolism - Pseudomyxococcus hansupus
KEGG pathway mym00470
Organism: Pseudomyxococcus hansupus (Prokaryotes > Bacteria > Myxococcota > Pseudomyxococcus)
The steps and any description are KEGG's general ones. This genome's genes are matched to them by orthology.
Class: Metabolism > Metabolism of other amino acids

Reactions
* L-Alanine <=> D-Alanine (R00401, EC 5.1.1.1). Catalysed by alanine racemase: A176_007373.
* D-Alanine => D-Alanyl-D-alanine. ATP + 2 D-Alanine <=> ADP + Orthophosphate + D-Alanyl-D-alanine (R01150, EC 6.3.2.4). Catalysed by D-alanine-D-alanine ligase: A176_001320, A176_000945, A176_001167.
* D-Glutamate => UDP-N-acetylmuramoyl-L-alanyl-D-glutamate. ATP + UDP-N-acetylmuramoyl-L-alanine + D-Glutamate <=> ADP + Orthophosphate + UDP-N-acetylmuramoyl-L-alanyl-D-glutamate (R02783, EC 6.3.2.9). Catalysed by UDP-N-acetylmuramoylalanine--D-glutamate ligase: A176_001315.
* N-Acetyl-D-glutamate <=> N-Acetyl-L-glutamate (R13097, EC 5.1.1.25). Catalysed by L-Ala-D/L-Glu epimerase / N-acetyl-D-glutamate racemase: A176_006683.
* L-Glutamate <=> D-Glutamate (R00260, EC 5.1.1.3). Catalysed by glutamate racemase: A176_001157.
* LL-2,6-Diaminoheptanedioate <=> meso-2,6-Diaminoheptanedioate (R02735, EC 5.1.1.7). Catalysed by diaminopimelate epimerase: A176_001830.
* meso-2,6-Diaminoheptanedioate => L-Lysine. meso-2,6-Diaminoheptanedioate <=> L-Lysine + CO2 (R00451, EC 4.1.1.20). Catalysed by diaminopimelate decarboxylase: A176_000967, A176_004685.
* D-Lysine <=> (2R,5S)-2,5-Diaminohexanoate (R02852, EC 5.4.3.3). Catalysed by beta-lysine 5,6-aminomutase alpha subunit: A176_002515; beta-lysine 5,6-aminomutase beta subunit: A176_002517.

Compounds on the reference map, across all species
Pyruvate; L-Glutamate; 2-Oxoglutarate; Oxaloacetate; Glycine; L-Alanine; L-Lysine; L-Aspartate; L-Arginine; L-Glutamine; L-Serine; L-Methionine; L-Ornithine; L-Phenylalanine; Acetaldehyde; L-Cysteine; D-Alanine; Putrescine; L-Histidine; L-Proline; Phenylpyruvate; L-Threonine; D-Glutamate; D-Aspartate; 5-Aminopentanoate; 2,5-Dioxopentanoate; D-Ornithine; N-Acetyl-L-glutamate; LL-2,6-Diaminoheptanedioate; meso-2,6-Diaminoheptanedioate; UDP-N-acetylmuramoyl-L-alanyl-D-glutamate; D-Lysine; D-Serine; D-Proline; D-Arginine; D-Cysteine; D-Glutamine; D-Threonine; D-Methionine; D-Alanyl-D-alanine; 5-Amino-2-oxopentanoic acid; Hydroxyproline; 4-Methylthio-2-oxobutanoic acid; Bacitracin; Cadaverine; D-Lombricine; 5-Oxo-D-proline; D-Phenylalanine; N-Phospho-D-lombricine; 6-Amino-2-oxohexanoate; 2-Amino-4-oxopentanoic acid; cis-4-Hydroxy-D-proline; 1-Pyrroline-2-carboxylate; 5-Guanidino-2-oxopentanoate; 5-D-Glutamyl-D-glutamyl-peptide; (2R,4S)-2,4-Diaminopentanoate; O-D-Alanyl-poly(ribitol phosphate); 1-Pyrroline-4-hydroxy-2-carboxylate; D-Alanyl-alanyl-poly(glycerolphosphate); (2R,5S)-2,5-Diaminohexanoate; N-Acetyl-D-phenylalanine; 2-Amino-5-oxohexanoate; Linatine; 2-Oxo-4-hydroxy-5-aminovalerate; Pyrrole-2-carboxylate; D-Histidine; Staphylopine; (2S)-2-Amino-4-{[(1R)-1-carboxy-2-(1H-imidazol-4-yl)ethyl]amino}butanoate; N-Acetyl-D-glutamate

Related pathways
* Glycolysis / Gluconeogenesis; Citrate cycle (TCA cycle); Alanine, aspartate and glutamate metabolism; Glycine, serine and threonine metabolism; Cysteine and methionine metabolism; Lysine biosynthesis; Lysine degradation; Arginine and proline metabolism; Histidine metabolism; Phenylalanine metabolism; Peptidoglycan biosynthesis; Pyruvate metabolism
